Organism: Setaria italica
Source: MapMan bin assignment (PLAZA 5.0)

Genes assigned to this bin (1):
- Seita.1G109600

MapMan bin: Coenzyme metabolism > tetrapyrrol biosynthesis > 5-aminolevulinic acid formation > glutamyl-tRNA synthetase (GluRS)
Identifier: 7.12.1.1
Parent bin: Coenzyme metabolism > tetrapyrrol biosynthesis > 5-aminolevulinic acid formation
